Pantothenate and CoA biosynthesis in unclassified Alistipes (metagenomic species pangenome msp_1841)
Subsystem of Gut microbiome atlas model msp_1841, a genome-scale metabolic model of unclassified Alistipes (metagenomic species pangenome msp_1841). It holds 10 reactions.
The model file names no subsystems; reactions are grouped by the subsystem or pathway that their identifiers have in BiGG, VMH, KEGG or MetaCyc, so a group may be only a fragment of its pathway.

- 2 Pyruvate + H+ → CO2 + ALCTT in the cytosol. 2-Acetolactate pyruvate-lyase (carboxylating) (EC 2.2.1.6, 4.1.3.18), no gene assigned.
- NADPH + H+ + ALCTT → NADP + 2,3-Dihydroxy-isovalerate in the cytosol. 2,3-Dihydroxy-3-methylbutanoate:NADP+ oxidoreductase (isomerizing) (EC 1.1.1.86), no gene assigned.
- 2,3-Dihydroxy-isovalerate → H2O + 3-Methyl-2-oxobutanoate in the cytosol. 2,3-Dihydroxy-3-methylbutanoate hydro-lyase (EC 4.2.1.9), no gene assigned.
- ATP + Pantetheine → ADP + Phosphopantetheine in the cytosol. ATP:pantothenate 4'-phosphotransferase (EC 2.7.1.33, 2.7.1.34), no gene assigned.
- ATP + Phosphopantetheine ⇌ PPi + Dephospho-CoA in the cytosol. ATP:pantetheine-4'-phosphate adenylyltransferase (EC 2.7.7.3), no gene assigned.
- ATP + Dephospho-CoA → ADP + CoA in the cytosol. ATP:dephospho-CoA 3'-phosphotransferase (EC 2.7.1.24), no gene assigned.
- H2O + Dephospho-CoA → AMP + Phosphopantetheine in the cytosol. Dephospho-CoA nucleotidohydrolase (EC 3.6.1.9), no gene assigned.
- ATP + N-Pantothenoylcysteine ⇌ ADP + (R)-4'-Phosphopantothenoyl-L-cysteine in the cytosol. ATP:pantothenate 4'-phosphotransferase (EC 2.7.1.33), no gene assigned.
- H+ + (R)-4'-Phosphopantothenoyl-L-cysteine → CO2 + Phosphopantetheine in the cytosol. N-[(R)-4'-Phosphopantothenoyl]-L-cysteine carboxy-lyase (EC 4.1.1.36), no gene assigned.
- ATP + PAN → ADP + 4-phosphopantothenate in the cytosol. ATP:pantothenate 4'-phosphotransferase (EC 2.7.1.33), no gene assigned.